Organism: Croceicoccus naphthovorans. Proteins placed by automatic annotation (unreviewed entries).

Member: 3-hydroxyacyl-CoA dehydrogenase (EC 1.1.1.35). Genes: AB433_05555 (A0A0G3XDF2)
  a (3S)-3-hydroxyacyl-CoA + NAD(+) = a 3-oxoacyl-CoA + NADH + H(+) [RHEA:22432]

Pathway: fatty acid beta-oxidation (lipid metabolism) in Croceicoccus naphthovorans.
